Organism: Brassica oleracea
Source: PlantRegMap

Genes with the motif in their promoter (525):
LOC106292314, LOC106292345, LOC106292438, LOC106292543, LOC106292654, LOC106292656, LOC106292853, LOC106292885, LOC106292953, LOC106293125, LOC106293160, LOC106293176, LOC106293178, LOC106293214, LOC106293232, LOC106293311, LOC106293361, LOC106293496, LOC106293540, LOC106293581, LOC106293671, LOC106293861, LOC106293866, LOC106293986, LOC106294083,
LOC106294194, LOC106294404, LOC106294466, LOC106294607, LOC106294629, LOC106294655, LOC106294657, LOC106294715, LOC106294735, LOC106294809, LOC106295003, LOC106295061, LOC106295071, LOC106295279, LOC106295480, LOC106295709, LOC106295814, LOC106295857, LOC106295924, LOC106295937, LOC106295982, LOC106296035, LOC106296079, LOC106296108, LOC106296144,
LOC106296156, LOC106296337, LOC106296366, LOC106296532, LOC106296552, LOC106296660, LOC106296826, LOC106296964, LOC106297019, LOC106297045, LOC106297187, LOC106297379, LOC106297454, LOC106297480, LOC106297512, LOC106297521, LOC106297642, LOC106297931, LOC106297966, LOC106297994, LOC106298059, LOC106298096, LOC106298168, LOC106298263, LOC106298284,
LOC106298389, LOC106298490, LOC106298622, LOC106298651, LOC106298706, LOC106298800, LOC106299010, LOC106299143, LOC106299152, LOC106299188, LOC106299194, LOC106299276, LOC106299381, LOC106299394, LOC106299639, LOC106299763, LOC106299807, LOC106299924, LOC106300102, LOC106300243, LOC106300306, LOC106300399, LOC106300475, LOC106300803, LOC106300868,
LOC106300873, LOC106300944, LOC106301096, LOC106301164, LOC106301302, LOC106301369, LOC106301498, LOC106301509, LOC106301510, LOC106301545, LOC106301553, LOC106301597, LOC106301724, LOC106301798, LOC106301940, LOC106301962, LOC106302039, LOC106302104, LOC106302126, LOC106302240, LOC106302422, LOC106302609, LOC106302615, LOC106302823, LOC106302919,
LOC106303109, LOC106303209, LOC106303599, LOC106304276, LOC106304350, LOC106304407, LOC106304414, LOC106304498, LOC106304707, LOC106304761, LOC106305034, LOC106305125, LOC106305435, LOC106305456, LOC106305529, LOC106305722, LOC106305871, LOC106306043, LOC106306050, LOC106306604, LOC106306631, LOC106306729, LOC106306911, LOC106306985, LOC106307020,
LOC106307234, LOC106307269, LOC106307290, LOC106307468, LOC106307498, LOC106307654, LOC106307655, LOC106307717, LOC106307732, LOC106307809, LOC106307934, LOC106307951, LOC106307952, LOC106308131, LOC106308533, LOC106308575, LOC106308853, LOC106308942, LOC106309153, LOC106309270, LOC106309356, LOC106309452, LOC106309515, LOC106309524, LOC106309583,
LOC106309632, LOC106309714, LOC106309817, LOC106309845, LOC106309941, LOC106310037, LOC106310087, LOC106310177, LOC106310274, LOC106310340, LOC106310424, LOC106310519, LOC106310545, LOC106310582, LOC106310593, LOC106310667, LOC106310672, LOC106310816, LOC106310828, LOC106310829, LOC106310909, LOC106310941, LOC106310953, LOC106311001, LOC106311094,
LOC106311134, LOC106311246, LOC106311300, LOC106311341, LOC106311564, LOC106311579, LOC106311652, LOC106311780, LOC106311808, LOC106311926, LOC106311946, LOC106312160, LOC106312251, LOC106312270, LOC106312290, LOC106312321, LOC106312410, LOC106312652, LOC106312731, LOC106312858, LOC106312899, LOC106312988, LOC106313011, LOC106313082, LOC106313132,
LOC106313169, LOC106313413, LOC106313458, LOC106313491, LOC106313493, LOC106313509, LOC106313629, LOC106313949, LOC106313973, LOC106313992, LOC106314091, LOC106314094, LOC106314123, LOC106314240, LOC106314534, LOC106314585, LOC106314611, LOC106314835, LOC106314867, LOC106314897, LOC106314954, LOC106314956, LOC106315313, LOC106315440, LOC106315509,
LOC106315607, LOC106315668, LOC106315677, LOC106315836, LOC106315976, LOC106316005, LOC106316155, LOC106316218, LOC106316258, LOC106316464, LOC106316519, LOC106316654, LOC106316787, LOC106316793, LOC106316883, LOC106316985, LOC106316989, LOC106317090, LOC106317192, LOC106317396, LOC106317424, LOC106317575, LOC106317635, LOC106317839, LOC106317902,
LOC106317930, LOC106317940, LOC106317947, LOC106318004, LOC106318005, LOC106318011, LOC106318015, LOC106318391, LOC106318458, LOC106318539, LOC106318970, LOC106319022, LOC106319025, LOC106319054, LOC106319126, LOC106319133, LOC106319197, LOC106319348, LOC106319352, LOC106319363, LOC106319400, LOC106319506, LOC106319636, LOC106319716, LOC106320494,
LOC106320532, LOC106320581, LOC106320658, LOC106320844, LOC106320870, LOC106320954, LOC106321088, LOC106321117, LOC106321358, LOC106321545, LOC106321764, LOC106321827, LOC106321911, LOC106321926, LOC106322744, LOC106322782, LOC106322795, LOC106322888, LOC106323103, LOC106323287, LOC106323307, LOC106323408, LOC106323441, LOC106323457, LOC106323500,
LOC106323701, LOC106323831, LOC106323990, LOC106324028, LOC106324158, LOC106324410, LOC106324461, LOC106324550, LOC106324951, LOC106325048, LOC106325049, LOC106325089, LOC106325207, LOC106325629, LOC106325703, LOC106325705, LOC106325772, LOC106325997, LOC106326017, LOC106326330, LOC106326331, LOC106326667, LOC106326711, LOC106326906, LOC106327149,
LOC106327225, LOC106327663, LOC106327672, LOC106327821, LOC106327869, LOC106327957, LOC106328212, LOC106328278, LOC106328299, LOC106328383, LOC106328547, LOC106328628, LOC106328764, LOC106328850, LOC106328879, LOC106328980, LOC106329040, LOC106329204, LOC106329429, LOC106329502, LOC106329704, LOC106329848, LOC106330113, LOC106330232, LOC106330276,
LOC106330308, LOC106330364, LOC106330538, LOC106330539, LOC106330541, LOC106330578, LOC106330651, LOC106330908, LOC106331045, LOC106331182, LOC106331218, LOC106331228, LOC106331257, LOC106331372, LOC106331446, LOC106331501, LOC106331545, LOC106331551, LOC106331603, LOC106331650, LOC106331770, LOC106331841, LOC106332097, LOC106332110, LOC106332116,
LOC106332247, LOC106332339, LOC106332453, LOC106332497, LOC106332655, LOC106332700, LOC106332771, LOC106332798, LOC106332978, LOC106333041, LOC106333095, LOC106333107, LOC106333157, LOC106333329, LOC106333380, LOC106333450, LOC106333583, LOC106333738, LOC106333958, LOC106334135, LOC106334239, LOC106334261, LOC106334514, LOC106334569, LOC106334692,
LOC106334750, LOC106335236, LOC106335269, LOC106335313, LOC106335320, LOC106335390, LOC106335475, LOC106335559, LOC106335608, LOC106335839, LOC106335863, LOC106335885, LOC106335924, LOC106336041, LOC106336379, LOC106336380, LOC106336389, LOC106336494, LOC106336529, LOC106336631, LOC106336780, LOC106336798, LOC106336836, LOC106336859, LOC106336975,
LOC106336988, LOC106337071, LOC106337118, LOC106337202, LOC106337443, LOC106337635, LOC106337653, LOC106338061, LOC106338231, LOC106338375, LOC106338527, LOC106338922, LOC106339140, LOC106339145, LOC106339290, LOC106339471, LOC106339630, LOC106339756, LOC106339758, LOC106339762, LOC106339870, LOC106339913, LOC106340075, LOC106340173, LOC106340329,
LOC106340529, LOC106340601, LOC106340801, LOC106340872, LOC106340952, LOC106340993, LOC106341280, LOC106341303, LOC106341329, LOC106341348, LOC106341367, LOC106341460, LOC106342052, LOC106342081, LOC106342133, LOC106342137, LOC106342199, LOC106342285, LOC106342288, LOC106342404, LOC106342458, LOC106342530, LOC106342700, LOC106342898, LOC106342926,
LOC106343000, LOC106343086, LOC106343190, LOC106343354, LOC106343358, LOC106343398, LOC106343407, LOC106343470, LOC106343638, LOC106343744, LOC106343848, LOC106343905, LOC106344016, LOC106344143, LOC106344166, LOC106344173, LOC106344328, LOC106344715, LOC106344790, LOC106344946, LOC106345132, TRNAI-AAU, TRNAK-CUU, TRNAL-AAG, TRNAS-GCU

Regulon: LOC106293159 targets
